A KEGG organism pathway
Organism: Drosophila mojavensis (Eukaryotes > Animals > Insects > Diptera)
Derived from the reference map by orthology, which does not show that the pathway is active here.

[Interactions and regulation (reference wiring, genes placed by orthology)]
- Acetylcholine activates Dmoj_GI23301 [CHRM3]/Dmoj_GI21645 [CHRMN].
- Dopamine activates Dmoj_GI24543 [DRD1].

[Genes]
- Dmoj_GI18344: uncharacterized protein, isoform
- Dmoj_GI23301: uncharacterized protein [K04131]
- Dmoj_GI21645: uncharacterized protein [K04134]
- Dmoj_GI24543: uncharacterized protein [K04144]
- Dmoj_GI14816: uncharacterized protein, isoform

[Compounds on the reference map, across all species]
ATP; ADP; UDP; L-Glutamate; Glycine; L-Aspartate; UTP; beta-Alanine; Adenosine; Taurine; Bradykinin; 4-Aminobutanoate; Histamine; Tryptamine; Tyramine; L-Cysteate; L-Noradrenaline; Prostaglandin E2; Prostaglandin F2alpha; Prostaglandin D2; Cortisol; Oxytocin; Serotonin; L-Adrenaline; Sphinganine 1-phosphate; Prostaglandin I2; Glucagon; Morphine; Dynorphin; Melatonin; Thyroxine; Neurotensin; Acetylcholine; C3a anaphylatoxin; Corticotropin; Angiotensin II; Leukotriene B4; Leukotriene C4; Thromboxane A2; beta-Endorphin; Triiodothyronine; alpha-Melanotropin; Dopamine; Thyrotropin-releasing hormone; Octopamine; 2-Acetyl-1-alkyl-sn-glycero-3-phosphocholine; Porphyrin; Leukotriene D4; Leukotriene E4; Sphingosine 1-phosphate; Lipoxin A4; Calcitonin; Gonadotropin-releasing hormone I; MET-enkephalin; Anandamide; N-Acetylaspartylglutamate; N-Arachidonyldopamine; N-Oleoyldopamine; Secretin; Arg-vasopressin; 2-Arachidonoylglycerol; Angiotensin III; Angiotensin (1-7); Apelin-13; Apelin-36; Neuromedin U; Endomorphin-1; Endomorphin-2; Galanin; Glucose-dependent insulinotropic peptide; Neuropeptide Y; Bombesin; Endothelin-1; Endothelin-2; Endothelin-3; Urotensin II; Somatostatin-28; Somatostatin-14; Ghrelin; Melanin-concentrating hormone; Neuropeptide W-30; Neuropeptide W-23; Neuropeptide B-29; Neuropeptide B-23; Leu-enkephalin; Met-enkephalin-Arg-Gly-Leu; Met-enkephalin-Arg-Phe; Motilin; Glucagon-like peptide 1; Glucagon-like peptide 2; Parathyroid hormone; Tuberoinfundibular peptide of 39 residues; Corticotropin releasing hormone; Urocortin I; Urocortin II; Urocortin III; Gonadotropin-releasing hormone II; Growth hormone-releasing hormone (1-29); Prolactin-releasing peptide-31; Prolactin-releasing peptide-20; Pituitary adenylate cyclase-activating peptide-38; Pituitary adenylate cyclase-activating peptide-27; Kisspeptin-54; Kisspeptin-14; Kisspeptin-13; Kisspeptin-10; Substance P; Neurokinin A; Neurokinin B; Orexin A; Orexin B; Neuropeptide FF; Cholecystokinin-8; Gastrin-releasing peptide; Pancreatic polypeptide; Peptide YY; Vasoactive intestinal peptide; Relaxin-1; Relaxin-2; Relaxin-3; Calcitonin gene-related peptide 1; Calcitonin gene-related peptide 2; Adrenomedullin; Amylin; Dynorphin B; beta-Melanotropin; gamma-Melanotropin; C5a anaphylatoxin

The pathway described above: Neuroactive ligand-receptor interaction - Drosophila mojavensis
KEGG pathway dmo04080
Class: Environmental Information Processing > Signaling molecules and interaction
